FMN biosynthesis in Peptostreptococcus stomatis DSM 17678

Class: Cofactor biosynthesis. Proteins placed by automatic annotation (unreviewed entries).

Sub-pathway: FMN from riboflavin (ATP route)
Step 1 of 1: riboflavin kinase (EC 2.7.1.26); FAD synthase (EC 2.7.7.2). Genes: ribF (HMPREF0634_0133, E0E488)
  riboflavin + ATP = FMN + ADP + H(+) [RHEA:14357]
  FMN + ATP + H(+) = FAD + diphosphate [RHEA:17237]
